Pathway: Ribosome biogenesis in eukaryotes - Humulus lupulus (common hop) (part 2 of 2)
KEGG pathway hlp03008
Organism: Humulus lupulus (common hop) (Eukaryotes > Plants > Eudicots > Hemp family)
The steps and any description are KEGG's general ones. This genome's genes are matched to them by orthology.
Only part of this genome's gene assignments is listed here.

[Genes]
- 133810053: large subunit 28S/25S ribosomal RNA [K01982]
- 133810054: large subunit 28S/25S ribosomal RNA [K01982]
- 133810056: large subunit 28S/25S ribosomal RNA [K01982]
- 133810057: large subunit 28S/25S ribosomal RNA [K01982]
- 133810069: large subunit 28S/25S ribosomal RNA [K01982]
- 133810070: large subunit 28S/25S ribosomal RNA [K01982]
- 133810071: large subunit 28S/25S ribosomal RNA [K01982]
- 133810072: large subunit 28S/25S ribosomal RNA [K01982]
- 133810103: large subunit 28S/25S ribosomal RNA [K01982]
- 133810104: large subunit 28S/25S ribosomal RNA [K01982]
- 133810105: large subunit 28S/25S ribosomal RNA [K01982]
- 133810106: large subunit 28S/25S ribosomal RNA [K01982]
- 133810107: large subunit 28S/25S ribosomal RNA [K01982]
- 133810108: large subunit 28S/25S ribosomal RNA [K01982]
- 133810109: large subunit 28S/25S ribosomal RNA [K01982]
- 133810111: large subunit 28S/25S ribosomal RNA [K01982]
- 133810112: large subunit 28S/25S ribosomal RNA [K01982]
- 133810113: large subunit 28S/25S ribosomal RNA [K01982]
- 133810114: large subunit 28S/25S ribosomal RNA [K01982]
- 133810115: large subunit 28S/25S ribosomal RNA [K01982]
- 133810116: large subunit 28S/25S ribosomal RNA [K01982]
- 133810122: large subunit 28S/25S ribosomal RNA [K01982]
- 133810123: large subunit 28S/25S ribosomal RNA [K01982]
- 133810124: large subunit 28S/25S ribosomal RNA [K01982]
- 133810125: large subunit 28S/25S ribosomal RNA [K01982]
- 133810156: large subunit 28S/25S ribosomal RNA [K01982]
- 133810157: large subunit 28S/25S ribosomal RNA [K01982]
- 133810158: large subunit 28S/25S ribosomal RNA [K01982]
- 133810159: large subunit 28S/25S ribosomal RNA [K01982]
- 133810161: large subunit 28S/25S ribosomal RNA [K01982]
- 133810162: large subunit 28S/25S ribosomal RNA [K01982]
- 133810163: large subunit 28S/25S ribosomal RNA [K01982]
- 133810164: large subunit 28S/25S ribosomal RNA [K01982]
- 133810166: large subunit 28S/25S ribosomal RNA [K01982]
- 133810167: large subunit 28S/25S ribosomal RNA [K01982]
- 133810168: large subunit 28S/25S ribosomal RNA [K01982]
- 133810169: large subunit 28S/25S ribosomal RNA [K01982]
- 133810170: large subunit 28S/25S ribosomal RNA [K01982]
- 133810178: large subunit 28S/25S ribosomal RNA [K01982]
- 133810179: large subunit 28S/25S ribosomal RNA [K01982]
- 133810185: large subunit 28S/25S ribosomal RNA [K01982]
- 133810186: large subunit 28S/25S ribosomal RNA [K01982]
- 133810187: large subunit 28S/25S ribosomal RNA [K01982]
- 133810195: large subunit 28S/25S ribosomal RNA [K01982]
- 133810196: large subunit 28S/25S ribosomal RNA [K01982]
- 133810203: large subunit 28S/25S ribosomal RNA [K01982]
- 133810205: large subunit 28S/25S ribosomal RNA [K01982]
- 133810206: large subunit 28S/25S ribosomal RNA [K01982]
- 133810220: large subunit 28S/25S ribosomal RNA [K01982]
- 133810221: large subunit 28S/25S ribosomal RNA [K01982]
- 133810222: large subunit 28S/25S ribosomal RNA [K01982]
- 133810233: large subunit 28S/25S ribosomal RNA [K01982]
- 133810234: large subunit 28S/25S ribosomal RNA [K01982]
- 133810235: large subunit 28S/25S ribosomal RNA [K01982]
- 133810236: large subunit 28S/25S ribosomal RNA [K01982]
- 133810245: large subunit 28S/25S ribosomal RNA [K01982]
- 133810246: large subunit 28S/25S ribosomal RNA [K01982]
- 133810267: large subunit 28S/25S ribosomal RNA [K01982]
- 133810268: large subunit 28S/25S ribosomal RNA [K01982]
- 133810269: large subunit 28S/25S ribosomal RNA [K01982]
- 133810275: large subunit 28S/25S ribosomal RNA [K01982]
- 133810280: large subunit 28S/25S ribosomal RNA [K01982]
- 133810286: large subunit 28S/25S ribosomal RNA [K01982]
- 133810287: large subunit 28S/25S ribosomal RNA [K01982]
- 133810306: large subunit 28S/25S ribosomal RNA [K01982]
- 133810307: large subunit 28S/25S ribosomal RNA [K01982]
- 133810317: large subunit 28S/25S ribosomal RNA [K01982]
- 133810318: large subunit 28S/25S ribosomal RNA [K01982]
- 133810319: large subunit 28S/25S ribosomal RNA [K01982]
- 133810325: large subunit 28S/25S ribosomal RNA [K01982]
- 133810329: large subunit 28S/25S ribosomal RNA [K01982]
- 133810331: large subunit 28S/25S ribosomal RNA [K01982]
- 133810335: large subunit 28S/25S ribosomal RNA [K01982]
- 133810340: large subunit 28S/25S ribosomal RNA [K01982]
- 133810341: large subunit 28S/25S ribosomal RNA [K01982]
- 133810342: large subunit 28S/25S ribosomal RNA [K01982]
- 133810343: large subunit 28S/25S ribosomal RNA [K01982]
- 133810350: large subunit 28S/25S ribosomal RNA [K01982]
- 133810354: large subunit 28S/25S ribosomal RNA [K01982]
- 133810359: large subunit 28S/25S ribosomal RNA [K01982]
- 133810360: large subunit 28S/25S ribosomal RNA [K01982]
- 133810361: large subunit 28S/25S ribosomal RNA [K01982]
- 133810362: large subunit 28S/25S ribosomal RNA [K01982]
- 133810376: large subunit 28S/25S ribosomal RNA [K01982]
- 133810377: large subunit 28S/25S ribosomal RNA [K01982]
- 133810378: large subunit 28S/25S ribosomal RNA [K01982]
- 133810381: large subunit 28S/25S ribosomal RNA [K01982]
- 133810382: large subunit 28S/25S ribosomal RNA [K01982]
- 133810383: large subunit 28S/25S ribosomal RNA [K01982]
- 133810597: large subunit 28S/25S ribosomal RNA [K01982]
- 133810598: large subunit 28S/25S ribosomal RNA [K01982]
- 133810605: large subunit 28S/25S ribosomal RNA [K01982]
- 133810606: large subunit 28S/25S ribosomal RNA [K01982]
- 133810607: large subunit 28S/25S ribosomal RNA [K01982]
- 133810614: large subunit 28S/25S ribosomal RNA [K01982]
- 133810615: large subunit 28S/25S ribosomal RNA [K01982]
- 133810616: large subunit 28S/25S ribosomal RNA [K01982]
- 133810625: large subunit 28S/25S ribosomal RNA [K01982]
- 133810626: large subunit 28S/25S ribosomal RNA [K01982]
- 133810627: large subunit 28S/25S ribosomal RNA [K01982]
- 133810638: large subunit 28S/25S ribosomal RNA [K01982]
- 133810639: large subunit 28S/25S ribosomal RNA [K01982]
- 133810640: large subunit 28S/25S ribosomal RNA [K01982]
- 133810641: large subunit 28S/25S ribosomal RNA [K01982]
- 133810648: large subunit 28S/25S ribosomal RNA [K01982]
- 133810652: large subunit 28S/25S ribosomal RNA [K01982]
- 133810655: large subunit 28S/25S ribosomal RNA [K01982]
- 133810656: large subunit 28S/25S ribosomal RNA [K01982]
- 133810657: large subunit 28S/25S ribosomal RNA [K01982]
- 133810666: large subunit 28S/25S ribosomal RNA [K01982]
- 133810667: large subunit 28S/25S ribosomal RNA [K01982]
- 133810674: large subunit 28S/25S ribosomal RNA [K01982]
- 133810675: large subunit 28S/25S ribosomal RNA [K01982]
- 133810677: large subunit 28S/25S ribosomal RNA [K01982]
- 133810688: large subunit 28S/25S ribosomal RNA [K01982]
- 133810690: large subunit 28S/25S ribosomal RNA [K01982]
- 133810691: large subunit 28S/25S ribosomal RNA [K01982]
- 133810696: large subunit 28S/25S ribosomal RNA [K01982]
- 133810697: large subunit 28S/25S ribosomal RNA [K01982]
- 133810705: large subunit 28S/25S ribosomal RNA [K01982]
- 133810706: large subunit 28S/25S ribosomal RNA [K01982]
- 133810707: large subunit 28S/25S ribosomal RNA [K01982]
- 133810717: large subunit 28S/25S ribosomal RNA [K01982]
- 133810718: large subunit 28S/25S ribosomal RNA [K01982]
- 133810719: large subunit 28S/25S ribosomal RNA [K01982]
- 133810727: large subunit 28S/25S ribosomal RNA [K01982]
- 133810728: large subunit 28S/25S ribosomal RNA [K01982]
- 133810729: large subunit 28S/25S ribosomal RNA [K01982]
- 133810738: large subunit 28S/25S ribosomal RNA [K01982]
- 133810739: large subunit 28S/25S ribosomal RNA [K01982]
- 133810740: large subunit 28S/25S ribosomal RNA [K01982]
- 133810742: large subunit 28S/25S ribosomal RNA [K01982]
- 133810748: large subunit 28S/25S ribosomal RNA [K01982]
- 133810749: large subunit 28S/25S ribosomal RNA [K01982]
- 133810750: large subunit 28S/25S ribosomal RNA [K01982]
- 133810758: large subunit 28S/25S ribosomal RNA [K01982]
- 133810759: large subunit 28S/25S ribosomal RNA [K01982]
- 133810760: large subunit 28S/25S ribosomal RNA [K01982]
- 133810767: large subunit 28S/25S ribosomal RNA [K01982]
- 133810768: large subunit 28S/25S ribosomal RNA [K01982]
- 133810776: large subunit 28S/25S ribosomal RNA [K01982]
- 133810777: large subunit 28S/25S ribosomal RNA [K01982]
- 133810778: large subunit 28S/25S ribosomal RNA [K01982]
- 133810779: large subunit 28S/25S ribosomal RNA [K01982]
- 133810786: large subunit 28S/25S ribosomal RNA [K01982]
- 133810787: large subunit 28S/25S ribosomal RNA [K01982]
- 133810797: large subunit 28S/25S ribosomal RNA [K01982]
- 133810798: large subunit 28S/25S ribosomal RNA [K01982]
- 133810800: large subunit 28S/25S ribosomal RNA [K01982]
- 133810810: large subunit 28S/25S ribosomal RNA [K01982]
- 133810811: large subunit 28S/25S ribosomal RNA [K01982]
- 133810812: large subunit 28S/25S ribosomal RNA [K01982]
- 133810813: large subunit 28S/25S ribosomal RNA [K01982]
- 133810822: large subunit 28S/25S ribosomal RNA [K01982]
- 133810823: large subunit 28S/25S ribosomal RNA [K01982]
- 133810824: large subunit 28S/25S ribosomal RNA [K01982]
- 133810834: large subunit 28S/25S ribosomal RNA [K01982]
- 133810835: large subunit 28S/25S ribosomal RNA [K01982]
- 133810837: large subunit 28S/25S ribosomal RNA [K01982]
- 133810838: large subunit 28S/25S ribosomal RNA [K01982]
- 133810847: large subunit 28S/25S ribosomal RNA [K01982]
- 133810848: large subunit 28S/25S ribosomal RNA [K01982]
- 133810849: large subunit 28S/25S ribosomal RNA [K01982]
- 133810850: large subunit 28S/25S ribosomal RNA [K01982]
- 133810857: large subunit 28S/25S ribosomal RNA [K01982]
- 133810858: large subunit 28S/25S ribosomal RNA [K01982]
- 133810859: large subunit 28S/25S ribosomal RNA [K01982]
- 133810867: large subunit 28S/25S ribosomal RNA [K01982]
- 133810868: large subunit 28S/25S ribosomal RNA [K01982]
- 133810877: large subunit 28S/25S ribosomal RNA [K01982]
- 133810878: large subunit 28S/25S ribosomal RNA [K01982]
- 133810879: large subunit 28S/25S ribosomal RNA [K01982]
- 133810880: large subunit 28S/25S ribosomal RNA [K01982]
- 133810900: large subunit 28S/25S ribosomal RNA [K01982]
- 133810901: large subunit 28S/25S ribosomal RNA [K01982]
- 133810909: large subunit 28S/25S ribosomal RNA [K01982]
- 133810910: large subunit 28S/25S ribosomal RNA [K01982]
- 133810911: large subunit 28S/25S ribosomal RNA [K01982]
- 133810921: large subunit 28S/25S ribosomal RNA [K01982]
- 133810922: large subunit 28S/25S ribosomal RNA [K01982]
- 133810924: large subunit 28S/25S ribosomal RNA [K01982]
- 133810931: large subunit 28S/25S ribosomal RNA [K01982]
- 133810932: large subunit 28S/25S ribosomal RNA [K01982]
- 133810942: large subunit 28S/25S ribosomal RNA [K01982]
- 133810947: large subunit 28S/25S ribosomal RNA [K01982]
- 133810948: large subunit 28S/25S ribosomal RNA [K01982]
- 133810949: large subunit 28S/25S ribosomal RNA [K01982]
- 133810956: large subunit 28S/25S ribosomal RNA [K01982]
- 133810957: large subunit 28S/25S ribosomal RNA [K01982]
- 133810963: large subunit 28S/25S ribosomal RNA [K01982]
- 133810964: large subunit 28S/25S ribosomal RNA [K01982]
- 133810965: large subunit 28S/25S ribosomal RNA [K01982]
- 133810976: large subunit 28S/25S ribosomal RNA [K01982]
- 133810977: large subunit 28S/25S ribosomal RNA [K01982]
- 133810978: large subunit 28S/25S ribosomal RNA [K01982]
- 133810979: large subunit 28S/25S ribosomal RNA [K01982]
- 133810990: large subunit 28S/25S ribosomal RNA [K01982]
- 133810994: large subunit 28S/25S ribosomal RNA [K01982]
- 133810999: large subunit 28S/25S ribosomal RNA [K01982]
- 133811001: large subunit 28S/25S ribosomal RNA [K01982]
- 133811002: large subunit 28S/25S ribosomal RNA [K01982]
- 133811003: large subunit 28S/25S ribosomal RNA [K01982]
- 133811010: large subunit 28S/25S ribosomal RNA [K01982]
- 133811011: large subunit 28S/25S ribosomal RNA [K01982]
- 133811012: large subunit 28S/25S ribosomal RNA [K01982]
- 133811021: large subunit 28S/25S ribosomal RNA [K01982]
- 133811022: large subunit 28S/25S ribosomal RNA [K01982]
- 133811023: large subunit 28S/25S ribosomal RNA [K01982]
- 133811031: large subunit 28S/25S ribosomal RNA [K01982]
- 133811032: large subunit 28S/25S ribosomal RNA [K01982]
- 133811033: large subunit 28S/25S ribosomal RNA [K01982]
- 133811052: large subunit 28S/25S ribosomal RNA [K01982]
- 133811053: large subunit 28S/25S ribosomal RNA [K01982]
- 133811054: large subunit 28S/25S ribosomal RNA [K01982]
- 133811055: large subunit 28S/25S ribosomal RNA [K01982]
- 133811061: large subunit 28S/25S ribosomal RNA [K01982]
- 133811063: large subunit 28S/25S ribosomal RNA [K01982]
- 133811071: large subunit 28S/25S ribosomal RNA [K01982]
- 133811072: large subunit 28S/25S ribosomal RNA [K01982]
- 133811073: large subunit 28S/25S ribosomal RNA [K01982]
- 133811081: large subunit 28S/25S ribosomal RNA [K01982]
- 133811085: large subunit 28S/25S ribosomal RNA [K01982]
- 133811087: large subunit 28S/25S ribosomal RNA [K01982]
- 133811088: large subunit 28S/25S ribosomal RNA [K01982]
- 133811089: large subunit 28S/25S ribosomal RNA [K01982]
- 133811108: large subunit 28S/25S ribosomal RNA [K01982]
- 133811113: large subunit 28S/25S ribosomal RNA [K01982]
- 133811114: large subunit 28S/25S ribosomal RNA [K01982]
- 133811115: large subunit 28S/25S ribosomal RNA [K01982]
- 133811122: large subunit 28S/25S ribosomal RNA [K01982]
- 133811123: large subunit 28S/25S ribosomal RNA [K01982]
- 133811124: large subunit 28S/25S ribosomal RNA [K01982]
- 133811132: large subunit 28S/25S ribosomal RNA [K01982]
- 133811133: large subunit 28S/25S ribosomal RNA [K01982]
- 133811134: large subunit 28S/25S ribosomal RNA [K01982]
- 133811135: large subunit 28S/25S ribosomal RNA [K01982]
- 133811145: large subunit 28S/25S ribosomal RNA [K01982]
- 133811146: large subunit 28S/25S ribosomal RNA [K01982]
- 133811155: large subunit 28S/25S ribosomal RNA [K01982]
- 133811156: large subunit 28S/25S ribosomal RNA [K01982]
- 133811157: large subunit 28S/25S ribosomal RNA [K01982]
- 133811158: large subunit 28S/25S ribosomal RNA [K01982]
- 133811181: large subunit 28S/25S ribosomal RNA [K01982]
- 133811184: large subunit 28S/25S ribosomal RNA [K01982]
- 133811185: large subunit 28S/25S ribosomal RNA [K01982]
- 133811197: large subunit 28S/25S ribosomal RNA [K01982]
- 133811199: large subunit 28S/25S ribosomal RNA [K01982]
- 133811200: large subunit 28S/25S ribosomal RNA [K01982]
- 133811201: large subunit 28S/25S ribosomal RNA [K01982]
- 133811210: large subunit 28S/25S ribosomal RNA [K01982]
- 133811211: large subunit 28S/25S ribosomal RNA [K01982]
- 133811212: large subunit 28S/25S ribosomal RNA [K01982]
- 133811213: large subunit 28S/25S ribosomal RNA [K01982]
- 133811219: large subunit 28S/25S ribosomal RNA [K01982]
- 133811220: large subunit 28S/25S ribosomal RNA [K01982]
- 133811221: large subunit 28S/25S ribosomal RNA [K01982]
- 133811231: large subunit 28S/25S ribosomal RNA [K01982]
- 133811232: large subunit 28S/25S ribosomal RNA [K01982]
- 133811233: large subunit 28S/25S ribosomal RNA [K01982]
- 133811234: large subunit 28S/25S ribosomal RNA [K01982]
- 133811241: large subunit 28S/25S ribosomal RNA [K01982]
- 133811242: large subunit 28S/25S ribosomal RNA [K01982]
- 133811243: large subunit 28S/25S ribosomal RNA [K01982]
- 133811248: large subunit 28S/25S ribosomal RNA [K01982]
- 133811249: large subunit 28S/25S ribosomal RNA [K01982]
- 133811250: large subunit 28S/25S ribosomal RNA [K01982]
- 133811267: large subunit 28S/25S ribosomal RNA [K01982]
- 133811268: large subunit 28S/25S ribosomal RNA [K01982]
- 133811269: large subunit 28S/25S ribosomal RNA [K01982]
- 133811270: large subunit 28S/25S ribosomal RNA [K01982]
- 133811271: large subunit 28S/25S ribosomal RNA [K01982]
- 133811273: large subunit 28S/25S ribosomal RNA [K01982]
- 133811274: large subunit 28S/25S ribosomal RNA [K01982]
- 133811280: large subunit 28S/25S ribosomal RNA [K01982]
- 133811281: large subunit 28S/25S ribosomal RNA [K01982]
- 133811292: large subunit 28S/25S ribosomal RNA [K01982]
- 133811293: large subunit 28S/25S ribosomal RNA [K01982]
- 133811294: large subunit 28S/25S ribosomal RNA [K01982]
- 133811302: large subunit 28S/25S ribosomal RNA [K01982]
- 133811303: large subunit 28S/25S ribosomal RNA [K01982]
- 133811311: large subunit 28S/25S ribosomal RNA [K01982]
- 133811312: large subunit 28S/25S ribosomal RNA [K01982]
- 133811319: large subunit 28S/25S ribosomal RNA [K01982]
- 133811320: large subunit 28S/25S ribosomal RNA [K01982]
- 133811321: large subunit 28S/25S ribosomal RNA [K01982]
- 133811329: large subunit 28S/25S ribosomal RNA [K01982]
- 133811330: large subunit 28S/25S ribosomal RNA [K01982]
- 133811331: large subunit 28S/25S ribosomal RNA [K01982]
- 133811339: large subunit 28S/25S ribosomal RNA [K01982]
- 133811340: large subunit 28S/25S ribosomal RNA [K01982]
- 133811342: large subunit 28S/25S ribosomal RNA [K01982]
- 133811343: large subunit 28S/25S ribosomal RNA [K01982]
- 133811349: large subunit 28S/25S ribosomal RNA [K01982]
- 133811352: large subunit 28S/25S ribosomal RNA [K01982]
- 133811360: large subunit 28S/25S ribosomal RNA [K01982]
- 133811361: large subunit 28S/25S ribosomal RNA [K01982]
- 133811362: large subunit 28S/25S ribosomal RNA [K01982]
- 133811370: large subunit 28S/25S ribosomal RNA [K01982]
- 133811371: large subunit 28S/25S ribosomal RNA [K01982]
- 133811373: large subunit 28S/25S ribosomal RNA [K01982]
- 133811381: large subunit 28S/25S ribosomal RNA [K01982]
- 133811382: large subunit 28S/25S ribosomal RNA [K01982]
- 133811383: large subunit 28S/25S ribosomal RNA [K01982]
- 133811392: large subunit 28S/25S ribosomal RNA [K01982]
- 133811393: large subunit 28S/25S ribosomal RNA [K01982]
- 133811400: large subunit 28S/25S ribosomal RNA [K01982]
- 133811401: large subunit 28S/25S ribosomal RNA [K01982]
- 133811412: large subunit 28S/25S ribosomal RNA [K01982]
- 133811413: large subunit 28S/25S ribosomal RNA [K01982]
- 133811414: large subunit 28S/25S ribosomal RNA [K01982]
- 133811422: large subunit 28S/25S ribosomal RNA [K01982]
- 133811423: large subunit 28S/25S ribosomal RNA [K01982]
- 133811424: large subunit 28S/25S ribosomal RNA [K01982]
- 133811431: large subunit 28S/25S ribosomal RNA [K01982]
- 133811432: large subunit 28S/25S ribosomal RNA [K01982]
- 133811433: large subunit 28S/25S ribosomal RNA [K01982]
- 133811441: large subunit 28S/25S ribosomal RNA [K01982]
- 133811442: large subunit 28S/25S ribosomal RNA [K01982]
- 133811443: large subunit 28S/25S ribosomal RNA [K01982]
- 133811452: large subunit 28S/25S ribosomal RNA [K01982]
- 133811453: large subunit 28S/25S ribosomal RNA [K01982]
- 133811454: large subunit 28S/25S ribosomal RNA [K01982]
- 133811460: large subunit 28S/25S ribosomal RNA [K01982]
- 133811464: large subunit 28S/25S ribosomal RNA [K01982]
- 133811466: large subunit 28S/25S ribosomal RNA [K01982]
- 133811467: large subunit 28S/25S ribosomal RNA [K01982]
- 133811475: large subunit 28S/25S ribosomal RNA [K01982]
- 133811476: large subunit 28S/25S ribosomal RNA [K01982]
- 133811477: large subunit 28S/25S ribosomal RNA [K01982]
- 133811485: large subunit 28S/25S ribosomal RNA [K01982]
- 133811486: large subunit 28S/25S ribosomal RNA [K01982]
- 133811487: large subunit 28S/25S ribosomal RNA [K01982]
- 133811499: large subunit 28S/25S ribosomal RNA [K01982]
- 133811500: large subunit 28S/25S ribosomal RNA [K01982]
- 133811501: large subunit 28S/25S ribosomal RNA [K01982]
- 133811512: large subunit 28S/25S ribosomal RNA [K01982]
- 133811513: large subunit 28S/25S ribosomal RNA [K01982]
- 133811514: large subunit 28S/25S ribosomal RNA [K01982]
- 133811524: large subunit 28S/25S ribosomal RNA [K01982]
- 133811525: large subunit 28S/25S ribosomal RNA [K01982]
- 133811526: large subunit 28S/25S ribosomal RNA [K01982]
- 133811534: large subunit 28S/25S ribosomal RNA [K01982]
- 133811535: large subunit 28S/25S ribosomal RNA [K01982]
- 133811536: large subunit 28S/25S ribosomal RNA [K01982]
- 133811545: large subunit 28S/25S ribosomal RNA [K01982]
- 133811546: large subunit 28S/25S ribosomal RNA [K01982]
- 133811547: large subunit 28S/25S ribosomal RNA [K01982]
- 133811548: large subunit 28S/25S ribosomal RNA [K01982]
- 133811555: large subunit 28S/25S ribosomal RNA [K01982]
- 133811556: large subunit 28S/25S ribosomal RNA [K01982]
- 133811557: large subunit 28S/25S ribosomal RNA [K01982]
- 133811564: large subunit 28S/25S ribosomal RNA [K01982]
- 133811565: large subunit 28S/25S ribosomal RNA [K01982]
- 133811574: large subunit 28S/25S ribosomal RNA [K01982]
- 133811575: large subunit 28S/25S ribosomal RNA [K01982]
- 133811576: large subunit 28S/25S ribosomal RNA [K01982]
- 133811583: large subunit 28S/25S ribosomal RNA [K01982]
- 133811584: large subunit 28S/25S ribosomal RNA [K01982]
- 133811596: large subunit 28S/25S ribosomal RNA [K01982]
- 133811597: large subunit 28S/25S ribosomal RNA [K01982]
- 133811598: large subunit 28S/25S ribosomal RNA [K01982]
- 133811599: large subunit 28S/25S ribosomal RNA [K01982]
- 133811607: large subunit 28S/25S ribosomal RNA [K01982]
- 133811608: large subunit 28S/25S ribosomal RNA [K01982]
- 133811609: large subunit 28S/25S ribosomal RNA [K01982]
- 133811616: large subunit 28S/25S ribosomal RNA [K01982]
- 133811617: large subunit 28S/25S ribosomal RNA [K01982]
- 133811618: large subunit 28S/25S ribosomal RNA [K01982]
- 133811635: large subunit 28S/25S ribosomal RNA [K01982]
- 133811636: large subunit 28S/25S ribosomal RNA [K01982]
- 133811637: large subunit 28S/25S ribosomal RNA [K01982]
- 133811638: large subunit 28S/25S ribosomal RNA [K01982]
- 133811647: large subunit 28S/25S ribosomal RNA [K01982]
- 133811648: large subunit 28S/25S ribosomal RNA [K01982]
- 133811649: large subunit 28S/25S ribosomal RNA [K01982]
- 133811658: large subunit 28S/25S ribosomal RNA [K01982]
- 133811659: large subunit 28S/25S ribosomal RNA [K01982]
- 133811660: large subunit 28S/25S ribosomal RNA [K01982]
- 133811661: large subunit 28S/25S ribosomal RNA [K01982]
- 133811673: large subunit 28S/25S ribosomal RNA [K01982]
- 133811674: large subunit 28S/25S ribosomal RNA [K01982]
- 133811678: large subunit 28S/25S ribosomal RNA [K01982]
- 133811822: large subunit 28S/25S ribosomal RNA [K01982]
- 133811823: large subunit 28S/25S ribosomal RNA [K01982]
- 133811824: large subunit 28S/25S ribosomal RNA [K01982]
- 133811834: large subunit 28S/25S ribosomal RNA [K01982]
- 133811835: large subunit 28S/25S ribosomal RNA [K01982]
- 133811836: large subunit 28S/25S ribosomal RNA [K01982]
- 133811844: large subunit 28S/25S ribosomal RNA [K01982]
- 133811848: large subunit 28S/25S ribosomal RNA [K01982]
- 133811852: large subunit 28S/25S ribosomal RNA [K01982]
- 133811853: large subunit 28S/25S ribosomal RNA [K01982]
- 133811854: large subunit 28S/25S ribosomal RNA [K01982]
- 133811862: large subunit 28S/25S ribosomal RNA [K01982]
- 133811863: large subunit 28S/25S ribosomal RNA [K01982]
- 133811873: large subunit 28S/25S ribosomal RNA [K01982]
- 133811874: large subunit 28S/25S ribosomal RNA [K01982]
- 133811880: large subunit 28S/25S ribosomal RNA [K01982]
- 133811881: large subunit 28S/25S ribosomal RNA [K01982]
- 133811888: large subunit 28S/25S ribosomal RNA [K01982]
- 133811889: large subunit 28S/25S ribosomal RNA [K01982]
- 133811890: large subunit 28S/25S ribosomal RNA [K01982]
- 133811898: large subunit 28S/25S ribosomal RNA [K01982]
- 133811899: large subunit 28S/25S ribosomal RNA [K01982]
- 133811900: large subunit 28S/25S ribosomal RNA [K01982]
- 133811908: large subunit 28S/25S ribosomal RNA [K01982]
- 133811909: large subunit 28S/25S ribosomal RNA [K01982]
- 133811910: large subunit 28S/25S ribosomal RNA [K01982]
- 133811921: large subunit 28S/25S ribosomal RNA [K01982]
- 133811924: large subunit 28S/25S ribosomal RNA [K01982]
- 133811925: large subunit 28S/25S ribosomal RNA [K01982]
- 133811926: large subunit 28S/25S ribosomal RNA [K01982]
- 133811933: large subunit 28S/25S ribosomal RNA [K01982]
- 133811934: large subunit 28S/25S ribosomal RNA [K01982]
- 133811946: large subunit 28S/25S ribosomal RNA [K01982]
- 133811947: large subunit 28S/25S ribosomal RNA [K01982]
- 133811948: large subunit 28S/25S ribosomal RNA [K01982]
- 133811949: large subunit 28S/25S ribosomal RNA [K01982]
- 133811964: large subunit 28S/25S ribosomal RNA [K01982]
- 133811965: large subunit 28S/25S ribosomal RNA [K01982]
- 133811979: large subunit 28S/25S ribosomal RNA [K01982]
- 133811980: large subunit 28S/25S ribosomal RNA [K01982]
- 133811981: large subunit 28S/25S ribosomal RNA [K01982]
- 133811983: large subunit 28S/25S ribosomal RNA [K01982]
- 133811984: large subunit 28S/25S ribosomal RNA [K01982]
- 133811985: large subunit 28S/25S ribosomal RNA [K01982]
- 133811992: large subunit 28S/25S ribosomal RNA [K01982]
- 133811993: large subunit 28S/25S ribosomal RNA [K01982]
- 133812005: large subunit 28S/25S ribosomal RNA [K01982]
- 133812006: large subunit 28S/25S ribosomal RNA [K01982]
- 133812007: large subunit 28S/25S ribosomal RNA [K01982]
- 133812008: large subunit 28S/25S ribosomal RNA [K01982]
- 133812016: large subunit 28S/25S ribosomal RNA [K01982]
- 133812017: large subunit 28S/25S ribosomal RNA [K01982]
- 133812028: large subunit 28S/25S ribosomal RNA [K01982]
- 133812029: large subunit 28S/25S ribosomal RNA [K01982]
- 133812031: large subunit 28S/25S ribosomal RNA [K01982]
- 133812032: large subunit 28S/25S ribosomal RNA [K01982]
- 133812042: large subunit 28S/25S ribosomal RNA [K01982]
- 133812043: large subunit 28S/25S ribosomal RNA [K01982]
- 133812044: large subunit 28S/25S ribosomal RNA [K01982]
- 133812181: large subunit 28S/25S ribosomal RNA [K01982]
- 133812182: large subunit 28S/25S ribosomal RNA [K01982]
- 133812183: large subunit 28S/25S ribosomal RNA [K01982]
- 133812194: large subunit 28S/25S ribosomal RNA [K01982]
- 133812195: large subunit 28S/25S ribosomal RNA [K01982]
- 133812196: large subunit 28S/25S ribosomal RNA [K01982]
- 133812204: large subunit 28S/25S ribosomal RNA [K01982]
- 133812205: large subunit 28S/25S ribosomal RNA [K01982]
- 133812206: large subunit 28S/25S ribosomal RNA [K01982]
- 133812215: large subunit 28S/25S ribosomal RNA [K01982]
- 133812216: large subunit 28S/25S ribosomal RNA [K01982]
- 133812217: large subunit 28S/25S ribosomal RNA [K01982]
- 133812225: large subunit 28S/25S ribosomal RNA [K01982]
- 133812226: large subunit 28S/25S ribosomal RNA [K01982]
- 133812227: large subunit 28S/25S ribosomal RNA [K01982]
- 133812236: large subunit 28S/25S ribosomal RNA [K01982]
- 133812237: large subunit 28S/25S ribosomal RNA [K01982]
- 133812238: large subunit 28S/25S ribosomal RNA [K01982]
- 133812246: large subunit 28S/25S ribosomal RNA [K01982]
- 133812251: large subunit 28S/25S ribosomal RNA [K01982]
- 133812254: large subunit 28S/25S ribosomal RNA [K01982]
- 133812255: large subunit 28S/25S ribosomal RNA [K01982]
- 133812256: large subunit 28S/25S ribosomal RNA [K01982]
- 133812263: large subunit 28S/25S ribosomal RNA [K01982]
- 133812264: large subunit 28S/25S ribosomal RNA [K01982]
- 133812271: large subunit 28S/25S ribosomal RNA [K01982]
- 133812272: large subunit 28S/25S ribosomal RNA [K01982]
- 133812281: large subunit 28S/25S ribosomal RNA [K01982]
- 133812282: large subunit 28S/25S ribosomal RNA [K01982]
- 133812294: large subunit 28S/25S ribosomal RNA [K01982]
- 133812295: large subunit 28S/25S ribosomal RNA [K01982]
- 133812301: large subunit 28S/25S ribosomal RNA [K01982]
- 133812302: large subunit 28S/25S ribosomal RNA [K01982]
- 133812303: large subunit 28S/25S ribosomal RNA [K01982]
- 133812315: large subunit 28S/25S ribosomal RNA [K01982]
- 133812316: large subunit 28S/25S ribosomal RNA [K01982]
- 133812317: large subunit 28S/25S ribosomal RNA [K01982]
- 133812323: large subunit 28S/25S ribosomal RNA [K01982]
- 133812324: large subunit 28S/25S ribosomal RNA [K01982]
- 133812330: large subunit 28S/25S ribosomal RNA [K01982]
- 133812335: large subunit 28S/25S ribosomal RNA [K01982]
- 133812340: large subunit 28S/25S ribosomal RNA [K01982]
- 133812341: large subunit 28S/25S ribosomal RNA [K01982]
- 133812342: large subunit 28S/25S ribosomal RNA [K01982]
- 133812351: large subunit 28S/25S ribosomal RNA [K01982]
- 133812352: large subunit 28S/25S ribosomal RNA [K01982]
- 133812353: large subunit 28S/25S ribosomal RNA [K01982]
- 133812354: large subunit 28S/25S ribosomal RNA [K01982]
- 133812365: large subunit 28S/25S ribosomal RNA [K01982]
- 133812367: large subunit 28S/25S ribosomal RNA [K01982]
- 133812368: large subunit 28S/25S ribosomal RNA [K01982]
- 133812382: large subunit 28S/25S ribosomal RNA [K01982]
- 133812383: large subunit 28S/25S ribosomal RNA [K01982]
- 133812384: large subunit 28S/25S ribosomal RNA [K01982]
- 133812385: large subunit 28S/25S ribosomal RNA [K01982]
- 133812394: large subunit 28S/25S ribosomal RNA [K01982]
- 133812395: large subunit 28S/25S ribosomal RNA [K01982]
- 133812534: large subunit 28S/25S ribosomal RNA [K01982]
- 133812535: large subunit 28S/25S ribosomal RNA [K01982]
- 133812543: large subunit 28S/25S ribosomal RNA [K01982]
- 133812544: large subunit 28S/25S ribosomal RNA [K01982]
- 133812551: large subunit 28S/25S ribosomal RNA [K01982]
- 133812552: large subunit 28S/25S ribosomal RNA [K01982]
- 133812553: large subunit 28S/25S ribosomal RNA [K01982]
- 133798779: 5.8S ribosomal RNA [K01986]
- 133808063: 5.8S ribosomal RNA [K01986]
- 133808381: 5.8S ribosomal RNA [K01986]
- 133808413: 5.8S ribosomal RNA [K01986]
- 133808443: 5.8S ribosomal RNA [K01986]
- 133808476: 5.8S ribosomal RNA [K01986]
- 133808508: 5.8S ribosomal RNA [K01986]
- 133808816: 5.8S ribosomal RNA [K01986]
- 133808821: 5.8S ribosomal RNA [K01986]
- 133809065: 5.8S ribosomal RNA [K01986]
- 133809417: 5.8S ribosomal RNA [K01986]
- 133809988: 5.8S ribosomal RNA [K01986]
- 133810001: 5.8S ribosomal RNA [K01986]
- 133810058: 5.8S ribosomal RNA [K01986]
- 133810074: 5.8S ribosomal RNA [K01986]
- 133810131: 5.8S ribosomal RNA [K01986]
- 133810183: 5.8S ribosomal RNA [K01986]
- 133810190: 5.8S ribosomal RNA [K01986]
- 133810248: 5.8S ribosomal RNA [K01986]
- 133810643: 5.8S ribosomal RNA [K01986]
- 133810649: 5.8S ribosomal RNA [K01986]
- 133810853: 5.8S ribosomal RNA [K01986]
- 133811024: 5.8S ribosomal RNA [K01986]
- 133811178: 5.8S ribosomal RNA [K01986]
- 133811327: 5.8S ribosomal RNA [K01986]
- 133811346: 5.8S ribosomal RNA [K01986]
- 133811408: 5.8S ribosomal RNA [K01986]
- 133811436: 5.8S ribosomal RNA [K01986]
- 133811559: 5.8S ribosomal RNA [K01986]
- 133811672: 5.8S ribosomal RNA [K01986]
- 133811825: 5.8S ribosomal RNA [K01986]
- 133811871: 5.8S ribosomal RNA [K01986]
- 133812011: 5.8S ribosomal RNA [K01986]
- 133812012: 5.8S ribosomal RNA [K01986]
- 133812021: 5.8S ribosomal RNA [K01986]
- 133812048: 5.8S ribosomal RNA [K01986]
- 133818276: ribonuclease P/MRP protein subunit POP5 [K03537; EC 3.1.26.5]
- 133829965: RIO kinase 1 [K07178; EC 2.7.11.1]
- 133788868: RNA 3'-terminal phosphate cyclase-like protein [K11108]
- 133778385: RNA-binding protein NOB1 [K11883]
- 133782693: U4/U6 small nuclear ribonucleoprotein SNU13 [K12845]
- 133788782: oligoribonuclease [K13288; EC 3.1.-.-]
- 133788753: ribosome assembly protein 1 [K14536; EC 3.6.5.-]
- 133796946: nuclear GTP-binding protein [K14537]
- 133788847: large subunit GTPase 1 [K14539; EC 3.6.1.-]
- 133818747: U3 small nucleolar RNA-associated protein 22 [K14544]
- 133796347: uncharacterized protein LOC133796347 isoform X1 [K14546]
- 133805409: U3 small nucleolar RNA-associated protein 4 [K14548]
- 133783156: NET1-associated nuclear protein 1 (U3 small nucleolar RNA-associated protein 17) [K14552]
- 133785637: U3 small nucleolar RNA-associated protein 18 [K14553]
- 133829582: U3 small nucleolar RNA-associated protein 21 [K14554]
- 133834220: U3 small nucleolar RNA-associated protein 13 [K14555]
- 133831195: U3 small nucleolar RNA-associated protein 12 [K14556]
- 133830304: U3 small nucleolar RNA-associated protein MPP10 [K14559]
- 133817833: U3 small nucleolar ribonucleoprotein protein IMP3 [K14560]
- 133816892: rRNA 2'-O-methyltransferase fibrillarin [K14563; EC 2.1.1.-]
- 133830106: nucleolar protein 56 [K14564]
- 133790811: nucleolar protein 58 [K14565]
- 133781982: U3 small nucleolar RNA-associated protein 24 [K14566]
- 133795434: U3 small nucleolar RNA-associated protein 14 [K14567]
- 133796529: ribosome biogenesis protein BMS1 [K14569]
- 133812843: small RNA degrading nuclease 1 [K14570; EC 3.1.-.-]
- 133834493: cell division control protein 48 homolog C-like [K14571]
- 133781780: nucleolar protein 4 [K14573]
- 133803481: ribosome maturation protein SDO1 [K14574]
- 133789065: adenylate kinase [K18532; EC 2.7.4.3]
